Organism: Candidatus Sulfurimonas marisnigri. Proteins placed by automatic annotation (unreviewed entries).

Member: 3-deoxy-8-phosphooctulonate synthase (EC 2.5.1.55). Genes: kdsA (HUE87_01780, A0A7S7M0Y8)
  D-arabinose 5-phosphate + phosphoenolpyruvate + H2O = 3-deoxy-alpha-D-manno-2-octulosonate-8-phosphate + phosphate [RHEA:14053]

Pathway: lipopolysaccharide biosynthesis (bacterial outer membrane biogenesis) in Candidatus Sulfurimonas marisnigri.
